Organism: Cucumis sativus L.
Source: MapMan bin assignment (PLAZA 5.0)

3-hydroxylase (1):
CsaV3_5G001480

MapMan bin: Phytohormone action > salicylic acid > conjugation and degradation
Identifier: 11.8.3
Parent bin: Phytohormone action > salicylic acid
Child terms with annotated genes: Phytohormone action > salicylic acid > conjugation and degradation > salicylic acid 3-hydroxylase (DLO) (1)
